Organism: Stappia taiwanensis. Proteins placed by automatic annotation (unreviewed entries).

Sub-pathway: 2-hydroxy-3-oxobutyl phosphate from D-ribulose 5-phosphate
Step 1 of 1: 3,4-dihydroxy-2-butanone-4-phosphate synthase (EC 4.1.99.12). Genes: ribB (H1W37_11225, A0A838XR23)
  D-ribulose 5-phosphate = (2S)-2-hydroxy-3-oxobutyl phosphate + formate + H(+) [RHEA:18457]

Sub-pathway: 5-amino-6-(D-ribitylamino)uracil from GTP
Step 2 of 4: diaminohydroxyphosphoribosylaminopyrimidine deaminase (EC 3.5.4.26); 5-amino-6-(5-phosphoribosylamino)uracil reductase (EC 1.1.1.193). Genes: ribD (H1W37_01015, A0A838XI08)
  2,5-diamino-6-hydroxy-4-(5-phosphoribosylamino)-pyrimidine + H2O + H(+) = 5-amino-6-(5-phospho-D-ribosylamino)uracil + NH4(+) [RHEA:21868]
  5-amino-6-(5-phospho-D-ribitylamino)uracil + NADP(+) = 5-amino-6-(5-phospho-D-ribosylamino)uracil + NADPH + H(+) [RHEA:17845]

Sub-pathway: riboflavin from 2-hydroxy-3-oxobutyl phosphate and 5-amino-6-(D-ribitylamino)uracil
Step 1 of 2: 6,7-dimethyl-8-ribityllumazine synthase (EC 2.5.1.78). Genes: ribH (H1W37_01025, A0A838XK18)
  (2S)-2-hydroxy-3-oxobutyl phosphate + 5-amino-6-(D-ribitylamino)uracil = 6,7-dimethyl-8-(1-D-ribityl)lumazine + phosphate + 2 H2O + H(+) [RHEA:26152]

Pathway: riboflavin biosynthesis (cofactor biosynthesis) in Stappia taiwanensis.
